# Cationic antimicrobial peptide (CAMP) resistance - Burkholderia vietnamiensis G4
KEGG pathway bvi01503
Organism: Burkholderia vietnamiensis G4 (Prokaryotes > Bacteria > Betaproteobacteria > Burkholderia)
The steps and any description are KEGG's general ones. This genome's genes are matched to them by orthology.
Class: Human Diseases > Drug resistance: antimicrobial

Cationic antimicrobial peptides (CAMPs) play an important role in host defense against microbial infection and are key components of the innate immune response. These are found among all classes of life ranging from prokaryotes to humans. In addition to the natural peptides, thousands of synthetic variants have been produced. CAMPs weaken the integrity of the bacterial inner and outer membranes and subsequently kill bacterial cells. On the other hand, bacteria have developed a number of mechanisms against CAMPs. These resistance mechanisms include decreased affinity to CAMPs by substitution of anionic cell surface constituents with cationic molecules; biosynthesis and crosslinking of cell envelope components; external trapping mechanisms that bind or neutralize the CAMPs by direct secretion of proteins, or the release of CAMPs binding molecules from the host cell surface; membrane efflux pumps; and production of peptidases.

Interactions and regulation (reference wiring, genes placed by orthology)
Bcep1808_2723 [acrA]/Bcep1808_4760 [acrA] binds Bcep1808_4759 [acrB]/Bcep1808_2722 [acrB].
The complex of Bcep1808_2723 [acrA]/Bcep1808_4760 [acrA] + Bcep1808_4759 [acrB]/Bcep1808_2722 [acrB] binds Bcep1808_6077 [tolC].
Bcep1808_1913 [lpxA] activates KDO2-lipid A.

Genes
Bcep1808_1787: glycosyl transferase, family 2 [K10012; EC 2.4.2.53]
Bcep1808_1790: polysaccharide deacetylase [K13014; EC 3.5.1.-]
Bcep1808_2656: N-acetylmuramoyl-L-alanine amidase [K01448; EC 3.5.1.28]
Bcep1808_5373: cell wall hydrolase/autolysin [K01448; EC 3.5.1.28]
Bcep1808_2731: protease Do [K04771; EC 3.4.21.107]
Bcep1808_1049: protease Do [K04771; EC 3.4.21.107]
Bcep1808_5226: protease Do [K04771; EC 3.4.21.107]
Bcep1808_5056: peptidase S1 and S6, chymotrypsin/Hap [K04771; EC 3.4.21.107]
Bcep1808_3016: DSBA oxidoreductase [K03673; EC 1.8.4.15]
Bcep1808_6748: periplasmic disulfide oxidoreductase,DsbA type [K03673; EC 1.8.4.15]
Bcep1808_1982: Peptidylprolyl isomerase [K03767; EC 5.2.1.8]
Bcep1808_2723: efflux transporter, RND family, MFP subunit [K03585]
Bcep1808_4760: efflux transporter, RND family, MFP subunit [K03585]
Bcep1808_4759: transporter, hydrophobe/amphiphile efflux-1 (HAE1) family [K18138]
Bcep1808_2722: transporter, hydrophobe/amphiphile efflux-1 (HAE1) family [K18138]
Bcep1808_6077: transcriptional regulator, Fis family [K12340]
Bcep1808_1913: acyl-[acyl-carrier-protein]--UDP-N-acetylglucosamine O-acyltransferase [K00677; EC 2.3.1.129]
Bcep1808_5042: protein of unknown function DUF470 [K14205; EC 2.3.2.3]
